orange1.1g016971m.g targets
Citrus sinensis, PlantRegMap

Method: promoter scan with the factor's binding motif, no further support

Genes with the motif in their promoter (202):
orange1.1g036489m.g orange1.1g000916m.g orange1.1g030420m.g orange1.1g042041m.g orange1.1g016157m.g orange1.1g029782m.g orange1.1g004940m.g orange1.1g030475m.g orange1.1g008467m.g orange1.1g041019m.g orange1.1g026203m.g orange1.1g008016m.g orange1.1g042532m.g orange1.1g045795m.g orange1.1g028363m.g orange1.1g021772m.g orange1.1g031432m.g orange1.1g022296m.g orange1.1g008827m.g orange1.1g045838m.g orange1.1g027028m.g orange1.1g011966m.g orange1.1g009508m.g orange1.1g040791m.g orange1.1g023295m.g
orange1.1g033460m.g orange1.1g033670m.g orange1.1g047767m.g orange1.1g030971m.g orange1.1g020511m.g orange1.1g035861m.g orange1.1g038822m.g orange1.1g033841m.g orange1.1g043965m.g orange1.1g041727m.g orange1.1g021944m.g orange1.1g020796m.g orange1.1g039213m.g orange1.1g034087m.g orange1.1g009731m.g orange1.1g012208m.g orange1.1g039233m.g orange1.1g017500m.g orange1.1g046592m.g orange1.1g043608m.g orange1.1g009861m.g orange1.1g009109m.g orange1.1g038100m.g orange1.1g046691m.g orange1.1g044511m.g
orange1.1g026423m.g orange1.1g001895m.g orange1.1g018028m.g orange1.1g029470m.g orange1.1g016360m.g orange1.1g005938m.g orange1.1g041527m.g orange1.1g021486m.g orange1.1g038874m.g orange1.1g020713m.g orange1.1g009437m.g orange1.1g038677m.g orange1.1g000053m.g orange1.1g033617m.g orange1.1g038805m.g orange1.1g019667m.g orange1.1g008614m.g orange1.1g038159m.g orange1.1g024615m.g orange1.1g035640m.g orange1.1g001434m.g orange1.1g003896m.g orange1.1g034787m.g orange1.1g038280m.g orange1.1g040410m.g
orange1.1g024510m.g orange1.1g041601m.g orange1.1g046207m.g orange1.1g001796m.g orange1.1g011481m.g orange1.1g028589m.g orange1.1g037126m.g orange1.1g013720m.g orange1.1g001339m.g orange1.1g029860m.g orange1.1g038508m.g orange1.1g040630m.g orange1.1g037937m.g orange1.1g027190m.g orange1.1g038832m.g orange1.1g013565m.g orange1.1g024645m.g orange1.1g001573m.g orange1.1g005874m.g orange1.1g033093m.g orange1.1g044725m.g orange1.1g000962m.g orange1.1g047455m.g orange1.1g034699m.g orange1.1g039981m.g
orange1.1g046972m.g orange1.1g035034m.g orange1.1g002636m.g orange1.1g005987m.g orange1.1g044661m.g orange1.1g021156m.g orange1.1g036663m.g orange1.1g014004m.g orange1.1g044011m.g orange1.1g040719m.g orange1.1g003095m.g orange1.1g046513m.g orange1.1g035983m.g orange1.1g007893m.g orange1.1g038631m.g orange1.1g034582m.g orange1.1g042871m.g orange1.1g036956m.g orange1.1g027364m.g orange1.1g034887m.g orange1.1g015754m.g orange1.1g035535m.g orange1.1g011672m.g orange1.1g044522m.g orange1.1g022563m.g
orange1.1g047919m.g orange1.1g035046m.g orange1.1g046221m.g orange1.1g023949m.g orange1.1g040889m.g orange1.1g047173m.g orange1.1g047069m.g orange1.1g016676m.g orange1.1g017951m.g orange1.1g018623m.g orange1.1g030629m.g orange1.1g018224m.g orange1.1g017355m.g orange1.1g021370m.g orange1.1g017684m.g orange1.1g029662m.g orange1.1g043258m.g orange1.1g005427m.g orange1.1g035716m.g orange1.1g007923m.g orange1.1g033730m.g orange1.1g003977m.g orange1.1g030486m.g orange1.1g041183m.g orange1.1g018011m.g
orange1.1g029473m.g orange1.1g042664m.g orange1.1g040305m.g orange1.1g034846m.g orange1.1g042698m.g orange1.1g045912m.g orange1.1g025003m.g orange1.1g022974m.g orange1.1g012400m.g orange1.1g022328m.g orange1.1g036719m.g orange1.1g035133m.g orange1.1g037302m.g orange1.1g029463m.g orange1.1g048621m.g orange1.1g035470m.g orange1.1g015878m.g orange1.1g025792m.g orange1.1g047949m.g orange1.1g016811m.g orange1.1g015351m.g orange1.1g020653m.g orange1.1g046223m.g orange1.1g019699m.g orange1.1g048528m.g
orange1.1g027691m.g orange1.1g036178m.g orange1.1g037312m.g orange1.1g024338m.g orange1.1g035269m.g orange1.1g042639m.g orange1.1g041970m.g orange1.1g042111m.g orange1.1g041766m.g orange1.1g046796m.g orange1.1g047175m.g orange1.1g036712m.g orange1.1g036770m.g orange1.1g011970m.g orange1.1g043731m.g orange1.1g016896m.g orange1.1g021792m.g orange1.1g005956m.g orange1.1g044355m.g orange1.1g044450m.g orange1.1g035415m.g orange1.1g019926m.g orange1.1g034971m.g orange1.1g018246m.g orange1.1g015638m.g
orange1.1g006758m.g orange1.1g007368m.g
